Organism: Malus domestica
Source: MapMan bin assignment (PLAZA 5.0)

Genes assigned to this bin (3):
- MD13G1095300
- MD16G1096400
- MD16G1096500

MapMan bin: Secondary metabolism > phenolics > flavonoid biosynthesis > chalcones > chalcone synthase activity > regulatory substrate adaptor of SCF ubiquitin ligase (KFB-CHS)
Identifier: 9.2.2.2.1.2
Parent bin: Secondary metabolism > phenolics > flavonoid biosynthesis > chalcones > chalcone synthase activity
